# Protein homeostasis > protein repair

Organism: Populus trichocarpa
Source: MapMan bin assignment (PLAZA 5.0)

Protein homeostasis > protein repair > protein-L-isoaspartate methyltransferase (2):
- LOC7480579 (protein-L-isoaspartate O-methyltransferase 1)
- LOC7484436 (protein-L-isoaspartate O-methyltransferase 1)

Identifier: 19.5
Parent bin: Protein homeostasis
Child terms with annotated genes: Protein homeostasis > protein repair > protein-L-isoaspartate methyltransferase (2)
